Glycine cleavage in Sinomicrobium kalidii HD2P242

Genome GCF_021183825.1 (Bacteroidota); 5 of 5 orthologous groups present.

- GcvP1, Glycine cleavage system protein P (pyridoxal-binding), N-terminal domain (COG0403; EC 1.4.4.2): LS482_RS12635 (WP_233027883.1, 950 aa)
- GcvP2, Glycine cleavage system protein P (pyridoxal-binding), C-terminal domain (COG1003; EC 1.4.4.2): LS482_RS12635 (WP_233027883.1, 950 aa)
- GcvT, Glycine cleavage system protein T (aminomethyltransferase) (COG0404; EC 2.1.2.10): LS482_RS21295 (WP_233029616.1, 360 aa)
- GcvH, Glycine cleavage system protein H (lipoate-binding) (COG0509): LS482_RS11530 (WP_233027683.1, 126 aa)
- Lpd, Dihydrolipoyl dehydrogenase (COG1249; EC 1.8.1.4): LS482_RS01495 (WP_233029971.1, 467 aa), LS482_RS15935 (WP_233028503.1, 463 aa)
